Pathway: ABC transporters - Aquiluna borgnonia
KEGG pathway aqg02010
Organism: Aquiluna borgnonia (Prokaryotes > Bacteria > Actinomycetota > Aquiluna)
Projected from a reference pathway through KEGG orthologs, so not all of it need apply to this organism.
Class: Environmental Information Processing > Membrane transport

The ATP-binding cassette (ABC) transporters form one of the largest known protein families, and are widespread in bacteria, archaea, and eukaryotes. They couple ATP hydrolysis to active transport of a wide variety of substrates such as ions, sugars, lipids, sterols, peptides, proteins, and drugs. The structure of a prokaryotic ABC transporter usually consists of three components; typically two integral membrane proteins each having six transmembrane segments, two peripheral proteins that bind and hydrolyze ATP, and a periplasmic (or lipoprotein) substrate-binding protein. Many of the genes for the three components form operons as in fact observed in many bacterial and archaeal genomes. On the other hand, in a typical eukaryotic ABC transporter, the membrane spanning protein and the ATP-binding protein are fused, forming a multi-domain protein with the membrane-spanning domain (MSD) and the nucleotide-binding domain (NBD).

Interactions and regulation (reference wiring, genes placed by orthology)
* Key: -> activation, -| inhibition, => induced expression, =| repressed expression, --- binding, -+- dissociation, ..> indirect effect, -/- lost interaction, ... state change.
* Orthophosphate is linked to the complex of pstB + pstA + pstC + HRU87_04640 [pstS]/HRU87_04645 [pstS] (relation type not given)
* Orthophosphoric monoester is linked to the complex of phnC + phnE + HRU87_02680 [phnD] (relation type not given)
* Lipo-oligosaccharide is linked to the complex of HRU87_01125 [nodI] + HRU87_01130 [nodJ]/HRU87_01135 [nodJ] (relation type not given)
* Spermidine/Putrescine is linked to the complex of HRU87_04735 [potA] + HRU87_04730 [potB] + HRU87_04725 [potC] + HRU87_04740 [potD] (relation type not given)
* Thiamine is linked to the complex of HRU87_06750 [thiP] + HRU87_06745 [thiB] (relation type not given)
* Fe3+ is linked to the complex of HRU87_05905 [afuC] + HRU87_05910 [afuB] + HRU87_05915 [afuA] (relation type not given)
* Maltose/Maltodextrin is linked to ugpC (relation type not given)
* Galactose oligosaccharide/Cyclomaltodextrin/Maltodextrin is linked to the complex of ugpC + HRU87_06200 [ganQ] + HRU87_06205 [ganP] + HRU87_06195 [cycB]/HRU87_06210 [cycB] (relation type not given)
* L-Valine/L-Leucine/L-Isoleucine is linked to the complex of HRU87_00970 [livF] + HRU87_00975 [livG] + HRU87_00980 [livM] + HRU87_00985 [livH] + HRU87_00960 [livK] (relation type not given)
* Melibiose/Raffinose/Isomaltotriose is linked to ugpC (relation type not given)
* Mannitol/D-Sorbitol is linked to ugpC (relation type not given)
* Sucrose/Maltose/alpha,alpha-Trehalose is linked to the complex of HRU87_04900 [aglE] + ugpC + HRU87_04890 [aglG] + HRU87_04895 [aglF] (relation type not given)
* Glutathione is linked to the complex of HRU87_02230 [gsiD] + HRU87_02225 [gsiC] + HRU87_02220 [gsiB] (relation type not given)
* Cellobiose is linked to ugpC (relation type not given)
* alpha-1,5-L-Arabinobiose/alpha-1,5-L-Arabinotriose/alpha-1,5-L-Arabinotetraose is linked to ugpC (relation type not given)
* Chitobiose is linked to ugpC (relation type not given)
* D-Glucose/D-Mannose is linked to ugpC (relation type not given)
* Adenosine/Inosine/Uridine is linked to the complex of HRU87_01205 [bmpA] + HRU87_01220 [nupC] + HRU87_01210 [nupA] + HRU87_01215 [nupB] (relation type not given)
* D-Xylose is linked to the complex of HRU87_05880 [xylG] + HRU87_05875 [xylH] + HRU87_05885 [xylF] (relation type not given)
* Biotin is linked to HRU87_03875 [bioY] (relation type not given)
* Biotin is linked to HRU87_03875 [bioY] (relation type not given)

Genes
* HRU87_05915: iron ABC transporter substrate-binding protein [K02012]
* HRU87_05910: iron ABC transporter permease [K02011]
* HRU87_05905: ABC transporter ATP-binding protein [K02010; EC 7.2.2.7]
* HRU87_06745: thiamine ABC transporter substrate-binding protein [K02064]
* HRU87_06750: iron ABC transporter permease [K02063]
* HRU87_04740: spermidine/putrescine ABC transporter substrate-binding protein [K11069]
* HRU87_04725: ABC transporter permease [K11070]
* HRU87_04730: ABC transporter permease [K11071]
* HRU87_04735: ABC transporter ATP-binding protein [K11072; EC 7.6.2.11]
* ugpC (HRU87_01610): sn-glycerol-3-phosphate ABC transporter ATP-binding protein UgpC [K10112; EC 7.5.2.-]
* HRU87_06195: extracellular solute-binding protein [K15770]
* HRU87_06210: hypothetical protein [K15770]
* HRU87_06205: ABC transporter permease subunit [K15771]
* HRU87_06200: sugar ABC transporter permease [K15772]
* HRU87_04900: carbohydrate ABC transporter substrate-binding protein [K10232]
* HRU87_04895: sugar ABC transporter permease [K10233]
* HRU87_04890: carbohydrate ABC transporter permease [K10234]
* HRU87_01205: BMP family ABC transporter substrate-binding protein [K07335]
* HRU87_01215: ABC transporter permease [K23535]
* HRU87_01220: ABC transporter permease [K23536]
* HRU87_01210: ABC transporter ATP-binding protein [K23537]
* HRU87_05885: substrate-binding domain-containing protein [K10543]
* HRU87_05875: ABC transporter permease [K10544]
* HRU87_05880: sugar ABC transporter ATP-binding protein [K10545; EC 7.5.2.10]
* HRU87_04640: substrate-binding domain-containing protein [K02040]
* HRU87_04645: substrate-binding domain-containing protein [K02040]
* pstC (HRU87_04660): phosphate ABC transporter permease subunit PstC [K02037]
* pstA (HRU87_04655): phosphate ABC transporter permease PstA [K02038]
* pstB (HRU87_04650): phosphate ABC transporter ATP-binding protein [K02036; EC 7.3.2.1]
* HRU87_02680: phosphate/phosphite/phosphonate ABC transporter substrate-binding protein [K02044]
* phnE (HRU87_02670): phosphonate ABC transporter, permease protein PhnE [K02042]
* phnC (HRU87_02675): phosphonate ABC transporter ATP-binding protein [K02041; EC 7.3.2.2]
* HRU87_00960: ABC transporter substrate-binding protein [K01999]
* HRU87_00985: branched-chain amino acid ABC transporter permease [K01997]
* HRU87_00980: branched-chain amino acid ABC transporter permease [K01998]
* HRU87_00975: ABC transporter ATP-binding protein [K01995]
* HRU87_00970: ABC transporter ATP-binding protein [K01996]
* HRU87_02220: ABC transporter family substrate-binding protein [K13889]
* HRU87_02225: ABC transporter permease subunit [K13890]
* HRU87_02230: ABC transporter permease [K13891]
* HRU87_03875: biotin transporter BioY [K03523]
* HRU87_01130: ABC transporter permease [K09694]
* HRU87_01135: ABC transporter permease [K09694]
* HRU87_01125: ABC transporter ATP-binding protein [K09695]
* HRU87_00690: ABC transporter permease [K09811]
* ftsE (HRU87_00685): cell division ATP-binding protein FtsE [K09812]
